Clusters of the STRING functional association network
Organism: Cavia porcellus

HS-GAG biosynthesis, and Glycosyl transferase family 64 domain: GPC1, EXTL1, GPC4, XYLT1, DSE, Ndst2, NDST3, UST, Hs2st1, HS3ST4, NDST4, SDC1, EXT2, LRRTM4, EXT1, XYLT2, HS3ST6, SDC3, GPC2, HS3ST1, B3GALT6, GLCE, HS3ST3A1, H0WBJ7_CAVPO, HS6ST2, HS6ST1, SLC35B2, NDST1, SULF2, BTBD3, GPC6, EXTL3, SDC4, B4GALT7, HS3ST5, CCSER2, HS3ST2, HS3ST3B1, SDC2, EXTL2
HS-GAG biosynthesis, and Glycosyl transferase family 64 domain: GPC1, EXTL1, GPC4, XYLT1, Ndst2, NDST3, Hs2st1, HS3ST4, NDST4, SDC1, EXT2, LRRTM4, EXT1, XYLT2, SDC3, GPC2, B3GALT6, GLCE, H0WBJ7_CAVPO, HS6ST2, HS6ST1, SLC35B2, NDST1, SULF2, GPC6, EXTL3, SDC4, B4GALT7, HS3ST5, HS3ST2, HS3ST3B1, SDC2, EXTL2
HS-GAG biosynthesis, and Glycosyl transferase family 64 domain: GPC1, EXTL1, GPC4, XYLT1, Ndst2, NDST3, Hs2st1, NDST4, SDC1, EXT2, LRRTM4, EXT1, XYLT2, SDC3, GPC2, B3GALT6, GLCE, H0WBJ7_CAVPO, SLC35B2, NDST1, GPC6, EXTL3, SDC4, B4GALT7, SDC2, EXTL2
Heparan sulfate, and Glycosyl transferase 64 domain: GPC1, EXTL1, GPC4, XYLT1, Hs2st1, SDC1, EXT2, LRRTM4, EXT1, XYLT2, SDC3, GPC2, B3GALT6, H0WBJ7_CAVPO, SLC35B2, GPC6, EXTL3, SDC4, B4GALT7, SDC2, EXTL2
Heparan sulfate, and Xylosyltransferase: GPC1, XYLT1, SDC1, XYLT2, SDC3, GPC2, B3GALT6, H0WBJ7_CAVPO, SDC4, B4GALT7, SDC2
Syndecan: GPC1, SDC1, SDC3, SDC4, SDC2
Mixed, incl. Intraciliary transport particle, and Kinesin II complex: LOC100721103, CLUAP1, GRASP, IFT140, CTTNBP2, WDR19, UHMK1, ANKAR, TULP3, IFT122, TRAF3IP1, IFT46, WDR35, TTC26, IFT57, HSPB11, IFT88, RAI14, Kifap3, DGLUCY, TRIP11, KIF3A, NELL1, IFT74, TTC21A, IFT81, STMN3, KIF3B, SPATA4, IFT27, NKPD1, IFT52, REM2, ANKRD54, TULP1, IFT80, ANKS1A, SPEF1, IFT43, TTC21B, ENSCPOP00000023061, KIF6, KIF9, STMN1, FANK1, IFT172, Wdfy1, KIF3C, IFT22, IFT20, CYTIP, ENSCPOP00000028972, ASB16
Intraciliary transport particle, and Kinesin II complex: LOC100721103, CLUAP1, GRASP, IFT140, CTTNBP2, WDR19, ANKAR, TULP3, IFT122, TRAF3IP1, IFT46, WDR35, TTC26, IFT57, HSPB11, IFT88, RAI14, Kifap3, DGLUCY, TRIP11, KIF3A, IFT74, TTC21A, IFT81, KIF3B, IFT27, NKPD1, IFT52, IFT80, ANKS1A, IFT43, TTC21B, ENSCPOP00000023061, KIF6, IFT172, KIF3C, IFT22, IFT20, CYTIP, ENSCPOP00000028972, ASB16
Glycosyl transferase 64 domain, and Heparan sulphate 2-O-sulfotransferase: EXTL1, Hs2st1, EXT2, EXT1, SLC35B2, EXTL3, EXTL2
Heparan sulphate-N-deacetylase: Ndst2, NDST3, NDST4, GLCE, NDST1
Intraciliary transport particle, and Kinesin II complex: LOC100721103, CLUAP1, GRASP, IFT140, WDR19, TULP3, IFT122, TRAF3IP1, IFT46, WDR35, TTC26, IFT57, HSPB11, IFT88, Kifap3, DGLUCY, TRIP11, KIF3A, IFT74, TTC21A, IFT81, KIF3B, IFT27, NKPD1, IFT52, IFT80, IFT43, TTC21B, IFT172, KIF3C, IFT22, IFT20, CYTIP, ENSCPOP00000028972, ASB16
Chondroitin sulfate proteoglycan biosynthetic process, and Carbohydrate sulfotransferase: CHST8, CHST7, CHST14, CHST10, CHST9, B4GALNT3, CSPG4, CHST13, B4GALNT4, B3GAT1, B3GAT3, CHST4, CHPF, LOC100713202, Chst12, CHST2, CSGALNACT2, CHST1, ENSCPOP00000023072, CHPF2, ENSCPOP00000027068, KERA, CHSY1, LOC101788687, CHST11, CHST15, B3GNT7, CSGALNACT1, CHST3
Chondroitin sulfate proteoglycan biosynthetic process, and Carbohydrate sulfotransferase 8-10: CHST8, CHST10, CHST9, B4GALNT3, CSPG4, CHST13, B4GALNT4, B3GAT1, B3GAT3, CHPF, CSGALNACT2, ENSCPOP00000023072, CHPF2, ENSCPOP00000027068, CHSY1, LOC101788687, CHST11, CSGALNACT1
glucuronosyl-N-acetylgalactosaminyl-proteoglycan 4-beta-N-acetylgalactosaminyltransferase activity, and Chondroitin 4-sulfotransferase activity: CSPG4, CHST13, B3GAT3, CHPF, CSGALNACT2, CHPF2, ENSCPOP00000027068, CHSY1, CHST11, CSGALNACT1
glucuronosyl-N-acetylgalactosaminyl-proteoglycan 4-beta-N-acetylgalactosaminyltransferase activity: CHPF, CSGALNACT2, CHPF2, ENSCPOP00000027068, CHSY1
Intraciliary transport particle: LOC100721103, CLUAP1, IFT140, WDR19, TULP3, IFT122, TRAF3IP1, IFT46, WDR35, TTC26, IFT57, HSPB11, IFT88, Kifap3, TRIP11, KIF3A, IFT74, TTC21A, IFT81, KIF3B, IFT27, IFT52, IFT80, IFT43, TTC21B, IFT172, KIF3C, IFT22, IFT20, ENSCPOP00000028972
Keratan sulfate biosynthetic process, and Protein sulfation: CHST4, LOC100713202, CHST1, KERA, B3GNT7
Intraciliary transport particle: LOC100721103, CLUAP1, IFT140, WDR19, TULP3, IFT122, TRAF3IP1, IFT46, WDR35, TTC26, IFT57, HSPB11, IFT88, IFT74, TTC21A, IFT81, IFT27, IFT52, IFT80, IFT43, TTC21B, IFT172, IFT22, ENSCPOP00000028972
GPI anchor biosynthetic process, and Oligosaccharide-lipid intermediate biosynthetic process: SPATA45, ARV1, PGAP1, PIGH, PIGA, DOLK, PIGW, ALG5, ALG6, PIGG, PIGN, DPAGT1, PGAP2, PIGX, LRRC43, Pigp, BAIAP2L1, RGSL1, PIGB, PIGK, PIGO, ALG8, TEX43, Alg9, PIGU, ALG2, PIGS, ALG14, DPM3, PIGC, Pigz, ALG13, PIGM, ALG3, ALG11, MPPE1, DPM1, TEX35, Pigv, PIGF, LOC100718345, BAIAP2L2, PIGT, PYURF, GPAA1, Alg1, MPDU1, PGAP3, ALG12, PIGQ, Pigy, ENSCPOP00000030554, DPM2, DOLPP1, FGD4
GPI anchor biosynthetic process, and Oligosaccharide-lipid intermediate biosynthetic process: PGAP1, PIGH, PIGA, DOLK, PIGW, ALG5, ALG6, PIGG, PIGN, DPAGT1, PGAP2, PIGX, Pigp, BAIAP2L1, PIGB, PIGK, PIGO, ALG8, Alg9, PIGU, ALG2, PIGS, ALG14, DPM3, PIGC, Pigz, ALG13, PIGM, ALG3, ALG11, MPPE1, DPM1, Pigv, PIGF, LOC100718345, BAIAP2L2, PIGT, PYURF, GPAA1, Alg1, MPDU1, PGAP3, ALG12, PIGQ, Pigy, ENSCPOP00000030554, DPM2, DOLPP1, FGD4
GPI anchor biosynthetic process: PGAP1, PIGH, PIGA, PIGW, PIGG, PIGN, PGAP2, PIGX, Pigp, PIGB, PIGK, PIGO, PIGU, PIGS, PIGC, Pigz, PIGM, MPPE1, Pigv, PIGF, LOC100718345, PIGT, PYURF, GPAA1, MPDU1, PGAP3, PIGQ, Pigy, ENSCPOP00000030554, DPM2, FGD4
GPI anchor biosynthetic process: PGAP1, PIGH, PIGA, PIGW, PIGG, PIGX, Pigp, PIGB, PIGK, PIGO, PIGU, PIGS, PIGC, Pigz, PIGM, Pigv, PIGF, LOC100718345, PIGT, PYURF, GPAA1, PIGQ, Pigy, ENSCPOP00000030554, DPM2
GPI anchor biosynthetic process: PGAP1, PIGG, PIGX, PIGB, PIGK, PIGO, PIGU, PIGS, Pigz, PIGM, Pigv, PIGF, PIGT, GPAA1
GPI-anchor transamidase complex: PIGK, PIGU, PIGS, PIGT, GPAA1
Intraciliary transport particle B: LOC100721103, CLUAP1, TRAF3IP1, IFT46, TTC26, IFT57, HSPB11, IFT88, IFT74, IFT81, IFT27, IFT52, IFT80, IFT172, IFT22
Glycolipid mannosyltransferase activity, and GPI mannosyltransferase: PIGX, PIGB, Pigz, PIGM, Pigv
glycosylphosphatidylinositol-N-acetylglucosaminyltransferase (GPI-GnT) complex: PIGH, PIGA, PIGW, Pigp, PIGC, LOC100718345, PIGQ, Pigy, ENSCPOP00000030554, DPM2
glycosylphosphatidylinositol-N-acetylglucosaminyltransferase (GPI-GnT) complex: PIGH, PIGA, PIGC, PIGQ, DPM2
Intraciliary transport particle B: LOC100721103, CLUAP1, TRAF3IP1, IFT46, TTC26, IFT57, IFT88, IFT81, IFT52, IFT172
Oligosaccharide-lipid intermediate biosynthetic process, and Synthesis of dolichyl-phosphate mannose: DOLK, ALG5, ALG6, DPAGT1, BAIAP2L1, ALG8, Alg9, ALG2, ALG14, DPM3, ALG13, ALG3, ALG11, DPM1, BAIAP2L2, Alg1, ALG12, DOLPP1
Oligosaccharide-lipid intermediate biosynthetic process, and Synthesis of dolichyl-phosphate mannose: DOLK, DPAGT1, ALG2, ALG14, DPM3, ALG13, ALG11, DPM1, Alg1, DOLPP1
N-acetylglucosaminyldiphosphodolichol N-acetylglucosaminyltransferase activity, and Glycosyl transferases group 1: DPAGT1, ALG2, ALG14, ALG13, Alg1
Intraciliary transport particle B: IFT46, IFT57, IFT88, IFT81, IFT52
Mixed, incl. Glycosyl transferase, ALG6/ALG8, and alpha-1,6-mannosyltransferase activity: ALG5, ALG6, BAIAP2L1, ALG8, ALG3, ALG12
Mixed, incl. alpha-1,4-mannosyltransferase activity, and Protein serine/threonine phosphatase inhibitor activity: SPATA45, LRRC43, RGSL1, TEX43, TEX35
TM2 domain, and Ubiquitin-binding domain: TM2D3, NHLRC2, TM2D2, TM2D1, Ogfrl1, UBTD2
Mixed, incl. Oligosaccharyltransferase complex, and Protein insertion into ER membrane: SEC61A2, EMC1, H0UUV7_CAVPO, SEC63, DDOST, EMC10, RPN1, EMC7, LOC100713781, EMC4, SLC28A2, CCDC47, SSR4, STT3A, TRAM1, SPCS3, OXSR1, H0VFC3_CAVPO, CAGE1, EMC2, SEC11C, TMEM258, STK39, TMCO1, STT3B, MLEC, EMC6, EMC9, MAGT1, MOGS, WDR83OS, SSR2, SSR3, RPN2, SEC61G, EMC3, SEC62, Dad1, SPCS1, OSTC, OST4, TMEM147, C16orf74, SEC11A, SEC61B, TUSC3, Mmgt1, SPCS2, EMC8, RAB5IF, SSR1, KRTCAP2, NCLN
Oligosaccharyltransferase complex, and Protein export: SEC61A2, H0UUV7_CAVPO, SEC63, DDOST, RPN1, LOC100713781, CCDC47, SSR4, STT3A, TRAM1, SPCS3, OXSR1, CAGE1, SEC11C, TMEM258, STK39, TMCO1, STT3B, MLEC, MAGT1, MOGS, WDR83OS, SSR2, SSR3, RPN2, SEC61G, SEC62, Dad1, SPCS1, OSTC, OST4, TMEM147, SEC11A, SEC61B, TUSC3, SPCS2, RAB5IF, SSR1, KRTCAP2, NCLN
Mixed, incl. Oligosaccharyltransferase complex, and Signal peptidase complex: SEC61A2, H0UUV7_CAVPO, SEC63, DDOST, RPN1, SSR4, STT3A, SPCS3, OXSR1, CAGE1, SEC11C, TMEM258, STK39, STT3B, MLEC, MAGT1, MOGS, SSR2, SSR3, RPN2, SEC61G, SEC62, Dad1, SPCS1, OSTC, OST4, SEC11A, SEC61B, TUSC3, SPCS2, SSR1, KRTCAP2
Oligosaccharyltransferase complex, and Post-translational protein targeting to membrane, translocation: SEC61A2, H0UUV7_CAVPO, SEC63, DDOST, RPN1, SSR4, STT3A, OXSR1, CAGE1, TMEM258, STK39, STT3B, MLEC, MAGT1, MOGS, SSR2, SSR3, RPN2, SEC61G, SEC62, Dad1, OSTC, OST4, SEC61B, TUSC3, SSR1, KRTCAP2
